MapMan bin: Chromatin organisation > post-translational histone modification > histone lysine methylation > class-I histone methyltransferase activities > PRC2 histone methylation complex > associated protein factors
Species: Setaria italica
Database: MapMan bin assignment (PLAZA 5.0)
Identifier: 12.3.3.2.1.2
Parent bin: Chromatin organisation > post-translational histone modification > histone lysine methylation > class-I histone methyltransferase activities > PRC2 histone methylation complex
Child terms with annotated genes: Chromatin organisation > post-translational histone modification > histone lysine methylation > class-I histone methyltransferase activities > PRC2 histone methylation complex > associated protein factors > PRC2-recruiting factor (TRB) (3); Chromatin organisation > post-translational histone modification > histone lysine methylation > class-I histone methyltransferase activities > PRC2 histone methylation complex > associated protein factors > PRC2-VRN-interacting factor (VIN3/VEL) (4); Chromatin organisation > post-translational histone modification > histone lysine methylation > class-I histone methyltransferase activities > PRC2 histone methylation complex > associated protein factors > chromatin-silencing modulator (BLI) (1); Chromatin organisation > post-translational histone modification > histone lysine methylation > class-I histone methyltransferase activities > PRC2 histone methylation complex > associated protein factors > chromatin-silencing modulator (ALP2) (1); Chromatin organisation > post-translational histone modification > histone lysine methylation > class-I histone methyltransferase activities > PRC2 histone methylation complex > associated protein factors > histone H3 methylation reader (PWO) (3); Chromatin organisation > post-translational histone modification > histone lysine methylation > class-I histone methyltransferase activities > PRC2 histone methylation complex > associated protein factors > histone H3 demethylase (ICU11/CP) (1)

Chromatin organisation > post-translational histone modification > histone lysine methylation > class-I histone methyltransferase activities > PRC2 histone methylation complex > associated protein factors > PRC2-recruiting factor (TRB) (3):
- Seita.5G114000
- Seita.5G209300
- Seita.9G158300

Chromatin organisation > post-translational histone modification > histone lysine methylation > class-I histone methyltransferase activities > PRC2 histone methylation complex > associated protein factors > PRC2-VRN-interacting factor (VIN3/VEL) (4):
Seita.1G086600, Seita.6G025300, Seita.3G060000, Seita.3G347300

Chromatin organisation > post-translational histone modification > histone lysine methylation > class-I histone methyltransferase activities > PRC2 histone methylation complex > associated protein factors > chromatin-silencing modulator (BLI) (1):
- Seita.5G424000

Chromatin organisation > post-translational histone modification > histone lysine methylation > class-I histone methyltransferase activities > PRC2 histone methylation complex > associated protein factors > chromatin-silencing modulator (ALP2) (1):
Seita.1G137000

Chromatin organisation > post-translational histone modification > histone lysine methylation > class-I histone methyltransferase activities > PRC2 histone methylation complex > associated protein factors > histone H3 methylation reader (PWO) (3):
- Seita.1G285200
- Seita.5G199300
- Seita.3G120800

Chromatin organisation > post-translational histone modification > histone lysine methylation > class-I histone methyltransferase activities > PRC2 histone methylation complex > associated protein factors > histone H3 demethylase (ICU11/CP) (1):
Seita.5G177900
